Carbohydrate-active enzymes of one genome, by CAZy family (locus or protein name [GenBank protein]).
Glycoside Hydrolases (GH) in 43 proteins; GlycosylTransferases (GT) in 22 proteins; Carbohydrate Esterases (CE) in 1 proteins; Carbohydrate-Binding Modules (CBM) in 5 proteins

GH1 (2): HUE68_08685 [UPT27219.1]; HUE68_04105 [UPT26469.1]
GH2 (3): HUE68_04100 [UPT26468.1]; HUE68_01690 (fragment) [UPT27697.1]; HUE68_04190 [UPT26485.1]
GH3 (1): HUE68_01425 [UPT26011.1]
GH4 (1): HUE68_04875 [UPT26593.1]
GH5 (1): HUE68_04405 [UPT26520.1]
GH13 (5): HUE68_00695 [UPT25893.1]; HUE68_04790 [UPT26578.1]; HUE68_06470 [UPT26862.1]; HUE68_03755 (fragment) [UPT27723.1]; HUE68_05720 [UPT26738.1]
GH18 (1): HUE68_04905 [UPT26598.1]
GH20 (2): HUE68_09035 [UPT27278.1]; HUE68_04270 [UPT26501.1]
GH25+CBM50 (1): HUE68_10885 [UPT27833.1]
GH29 (3): HUE68_04200 [UPT26487.1]; HUE68_07220 [UPT26987.1]; HUE68_06340 [UPT26838.1]
GH32 (2): HUE68_03790 [UPT26416.1]; HUE68_09315 [UPT27330.1]
GH33 (2): HUE68_08545 [UPT27195.1]; HUE68_04245 [UPT26496.1]
GH36 (1): HUE68_04820 [UPT26584.1]
GH38 (3): HUE68_04855 [UPT26590.1]; HUE68_09700 [UPT27392.1]; HUE68_09705 [UPT27393.1]
GH42 (2): HUE68_02305 [UPT26165.1]; HUE68_02885 [UPT26263.1]
GH43 (1): HUE68_08105 [UPT27123.1]
GH43+CBM91 (1): HUE68_08100 [UPT27122.1]
GH51 (1): HUE68_02165 [UPT27704.1]
GH77 (1): HUE68_05795 (MalQ) [UPT26748.1]
GH95 (1): HUE68_04195 [UPT26486.1]
GH112 (1): HUE68_03155 (GnpA) [UPT26312.1]
GH120 (1): HUE68_08115 [UPT27125.1]
GH125 (1): HUE68_09740 [UPT27400.1]
GH129 (1): HUE68_00305 [UPT25824.1]
GH184 (1): HUE68_00610 [UPT25877.1]
GHnc (1): HUE68_02655 [UPT26227.1]
GT2 (9): HUE68_07895 [UPT27088.1]; HUE68_04465 [UPT26529.1]; HUE68_07905 [UPT27090.1]; HUE68_04440 [UPT26525.1]; HUE68_08995 [UPT27270.1]; HUE68_06190 [UPT26814.1]; HUE68_04450 [UPT26526.1]; HUE68_04475 [UPT26531.1]; HUE68_04945 [UPT26604.1]
GT4 (6): HUE68_08450 (PelF) [UPT27178.1]; HUE68_02755 [UPT26242.1]; HUE68_02750 [UPT26241.1]; HUE68_01895 [UPT26095.1]; HUE68_02770 [UPT26244.1]; HUE68_00295 (GlgA) [UPT25822.1]
GT28 (1): HUE68_09635 [UPT27384.1]
GT35 (1): HUE68_05355 [UPT26675.1]
GT51 (1): HUE68_02600 [UPT26217.1]
GT119 (2): HUE68_09630 (FtsW) [UPT27383.1]; HUE68_05405 [UPT26685.1]
GTnc (2): HUE68_02785 [UPT26246.1]; HUE68_01310 [UPT25992.1]
CE9 (1): HUE68_09770 [UPT27406.1]
CBM48+GH13 (2): HUE68_01160 (GlgX) [UPT27691.1]; HUE68_03475 (GlgX) [UPT26371.1]
CBM50 (1): HUE68_09570 [UPT27371.1]

This is Bifidobacterium longum subsp. infantis PI_009.